MapMan bin: Carbohydrate metabolism > starch metabolism > granule initiation
Species: Solanum lycopersicum
Database: MapMan bin assignment (PLAZA 5.0)
Identifier: 3.2.1
Parent bin: Carbohydrate metabolism > starch metabolism
Child terms with annotated genes: Carbohydrate metabolism > starch metabolism > granule initiation > initiation factor (PTST2) (2); Carbohydrate metabolism > starch metabolism > granule initiation > initiation factor (PTST3) (1); Carbohydrate metabolism > starch metabolism > granule initiation > initiation factor (MRC/PII1) (1); Carbohydrate metabolism > starch metabolism > granule initiation > initiation factor (MFP1) (1)

Carbohydrate metabolism > starch metabolism > granule initiation > initiation factor (PTST2) (2):
LOC101254994, Solyc01g010470.2

Carbohydrate metabolism > starch metabolism > granule initiation > initiation factor (PTST3) (1):
LOC101260965

Carbohydrate metabolism > starch metabolism > granule initiation > initiation factor (MRC/PII1) (1):
LOC101265150

Carbohydrate metabolism > starch metabolism > granule initiation > initiation factor (MFP1) (1):
- MFP1 (MAR-binding filament-like protein 1)
